Phenylalanine, tyrosine and tryptophan biosynthesis - Globicatella sanguinis
KEGG pathway gsg00400
Organism: Globicatella sanguinis (Prokaryotes > Bacteria > Bacilli > Globicatella)
Projected from a reference pathway through KEGG orthologs, so not all of it need apply to this organism.
Only part of this genome's gene assignments is listed here.
Class: Metabolism > Amino acid metabolism

Reactions:
Chorismate <=> Prephenate (R01715, EC 5.4.99.5). Catalysed by chorismate mutase: CYJ72_007070.
